Organism: Aegilops tauschii
Source: MapMan bin assignment (PLAZA 5.0)

Genes assigned to this bin (1):
- AET4Gv20508400

MapMan bin: Cellular respiration > oxidative phosphorylation > cytochrome c oxidase complex > accessory assembly components > component COX16
Identifier: 2.4.5.2.4
Parent bin: Cellular respiration > oxidative phosphorylation > cytochrome c oxidase complex > accessory assembly components
